Arginine biosynthesis - Bordetella pseudohinzii
KEGG pathway bpdz00220
Organism: Bordetella pseudohinzii (Prokaryotes > Bacteria > Betaproteobacteria > Bordetella)
Genes are placed on KEGG's reference pathway by orthology. The organism may not use every step.
Class: Metabolism > Amino acid metabolism

Ornithine biosynthesis, glutamate => ornithine (module M00028, complete in this genome)
1. L-Glutamate => N-Acetyl-L-glutamate. Acetyl-CoA + L-Glutamate <=> CoA + N-Acetyl-L-glutamate (R00259, EC 2.3.1.1). Catalysed by glutamate N-acetyltransferase / amino-acid N-acetyltransferase: BBN53_02315; amino-acid N-acetyltransferase: BBN53_07010.
2. N-Acetyl-L-glutamate => N-Acetyl-L-glutamate 5-phosphate. ATP + N-Acetyl-L-glutamate <=> ADP + N-Acetyl-L-glutamate 5-phosphate (R02649, EC 2.7.2.8). Catalysed by acetylglutamate kinase: BBN53_01795.
3. N-Acetyl-L-glutamate 5-phosphate => N-Acetyl-L-glutamate 5-semialdehyde. N-Acetyl-L-glutamate 5-semialdehyde + Orthophosphate + NADP+ <=> N-Acetyl-L-glutamate 5-phosphate + NADPH + H+ (R03443, EC 1.2.1.38). Catalysed by N-acetyl-gamma-glutamyl-phosphate reductase: BBN53_04585, BBN53_02715.
4. N-Acetyl-L-glutamate 5-semialdehyde => N-Acetylornithine. N-Acetylornithine + 2-Oxoglutarate <=> N-Acetyl-L-glutamate 5-semialdehyde + L-Glutamate (R02283, EC 2.6.1.11). Catalysed by acetylornithine/N-succinyldiaminopimelate aminotransferase: BBN53_00320, BBN53_07770.
5. N-Acetylornithine => L-Ornithine. N-Acetylornithine + H2O <=> Acetate + L-Ornithine (R00669, EC 3.5.1.16). Catalysed by acetylornithine deacetylase: BBN53_05860, BBN53_16100. Alternatively: N-Acetylornithine + L-Glutamate <=> L-Ornithine + N-Acetyl-L-glutamate (R02282, EC 2.3.1.35). Catalysed by glutamate N-acetyltransferase / amino-acid N-acetyltransferase: BBN53_02315.

Arginine biosynthesis, ornithine => arginine (module M00844, complete in this genome)
1. Carbamoyl phosphate + L-Ornithine => L-Citrulline. Carbamoyl phosphate + L-Ornithine <=> Orthophosphate + L-Citrulline (R01398, EC 2.1.3.3). Catalysed by ornithine carbamoyltransferase: BBN53_07765.
2. L-Citrulline + L-Aspartate => N-(L-Arginino)succinate. ATP + L-Citrulline + L-Aspartate <=> AMP + Diphosphate + N-(L-Arginino)succinate (R01954, EC 6.3.4.5). Catalysed by argininosuccinate synthase: BBN53_07760.
3. N-(L-Arginino)succinate => L-Arginine + Fumarate. N-(L-Arginino)succinate <=> Fumarate + L-Arginine (R01086, EC 4.3.2.1). Catalysed by argininosuccinate lyase: BBN53_02865, BBN53_08525.

Further reactions
N-Acetyl-L-citrulline => L-Citrulline. N-Acetyl-L-citrulline + H2O <=> Acetate + L-Citrulline (R09107, EC 3.5.1.16). Catalysed by acetylornithine deacetylase: BBN53_05860, BBN53_16100.
L-Glutamine => Carbamoyl phosphate. 2 ATP + L-Glutamine + HCO3- + H2O <=> 2 ADP + Orthophosphate + L-Glutamate + Carbamoyl phosphate (R00575, EC 6.3.5.5). Catalysed by carbamoyl-phosphate synthase large subunit: BBN53_13965; carbamoyl-phosphate synthase small subunit: BBN53_13970.
L-Arginine => L-Ornithine + Urea. L-Arginine + H2O <=> L-Ornithine + Urea (R00551, EC 3.5.3.1). Catalysed by arginase: BBN53_18415.
L-Glutamate <=> Ammonia. L-Glutamate + NAD+ + H2O <=> 2-Oxoglutarate + Ammonia + NADH + H+ (R00243, EC 1.4.1.3). Catalysed by glutamate dehydrogenase (NAD(P)+): BBN53_09235.
L-Glutamate <=> Ammonia. L-Glutamate + NADP+ + H2O <=> 2-Oxoglutarate + Ammonia + NADPH + H+ (R00248, EC 1.4.1.3, 1.4.1.4). Catalysed by glutamate dehydrogenase (NAD(P)+): BBN53_09235; glutamate dehydrogenase (NADP+): BBN53_01660.
L-Glutamine => Ammonia. L-Glutamine + H2O <=> L-Glutamate + Ammonia (R00256, EC 6.3.5.5). Catalysed by carbamoyl-phosphate synthase large subunit: BBN53_13965; carbamoyl-phosphate synthase small subunit: BBN53_13970.
Urea <=> Urea-1-carboxylate. ATP + Urea + HCO3- <=> ADP + Orthophosphate + Urea-1-carboxylate (R00774, EC 6.3.4.6). Catalysed by urea/guanidine carboxylase: BBN53_15250.
Urea-1-carboxylate => CO2. Urea-1-carboxylate + H2O <=> 2 CO2 + 2 Ammonia (R00005, EC 3.5.1.54). Catalysed by allophanate hydrolase: BBN53_15255.
2-Oxoglutarate => L-Glutamate. L-Aspartate + 2-Oxoglutarate <=> Oxaloacetate + L-Glutamate (R00355, EC 2.6.1.1). Catalysed by aspartate aminotransferase: BBN53_18945.

Compounds on the reference map, across all species
CO2; Ammonia; L-Glutamate; 2-Oxoglutarate; L-Aspartate; L-Arginine; L-Glutamine; L-Ornithine; Urea; Fumarate; Carbamoyl phosphate; L-Citrulline; N-Acetylornithine; N-Acetyl-L-glutamate; Urea-1-carboxylate; N-Acetyl-L-glutamate 5-semialdehyde; N-(L-Arginino)succinate; N-Acetyl-L-glutamate 5-phosphate; N-Acetyl-L-citrulline; LysW-L-glutamate; LysW-L-glutamyl 5-phosphate; LysW-L-glutamate 5-semialdehyde; LysW-L-ornithine

Modules complete in this genome
Ornithine biosynthesis, glutamate => ornithine (M00028)
Arginine biosynthesis, ornithine => arginine (M00844)

Related pathways
Citrate cycle (TCA cycle); Pyrimidine metabolism; Alanine, aspartate and glutamate metabolism; Arginine and proline metabolism; D-Amino acid metabolism; Nitrogen metabolism
